Pathway: Biosynthesis of various other secondary metabolites - Streptomyces hundungensis
KEGG pathway shun00997
Organism: Streptomyces hundungensis (Prokaryotes > Bacteria > Actinomycetota > Streptomyces)
The steps and any description are KEGG's general ones. This genome's genes are matched to them by orthology.
Class: Metabolism > Biosynthesis of other secondary metabolites

## Cyclooctatin biosynthesis, dimethylallyl-PP + isopentenyl-PP => cyclooctatin (module M00921, partly present)
Step 1: Isopentenyl diphosphate => Geranylgeranyl diphosphate. Dimethylallyl diphosphate + Isopentenyl diphosphate <=> Diphosphate + Geranyl diphosphate (R01658, EC 2.5.1.1). Catalysed by geranylgeranyl diphosphate synthase, type I: DWB77_01405, DWB77_01503, DWB77_02633, DWB77_06912, sdsA (DWB77_07011). Then: Geranyl diphosphate + Isopentenyl diphosphate <=> Diphosphate + trans,trans-Farnesyl diphosphate (R02003, EC 2.5.1.10). Catalysed by geranylgeranyl diphosphate synthase, type I: DWB77_01405, DWB77_01503, DWB77_02633, DWB77_06912, sdsA. Then: trans,trans-Farnesyl diphosphate + Isopentenyl diphosphate <=> Diphosphate + Geranylgeranyl diphosphate (R02061, EC 2.5.1.29). Catalysed by geranylgeranyl diphosphate synthase, type I: DWB77_01405, DWB77_01503, DWB77_02633, DWB77_06912, sdsA.
Step 2: Geranylgeranyl diphosphate => Cyclooctat-9-en-7-ol. Reaction R10763. No gene is listed for this step.
Step 3: Cyclooctat-9-en-7-ol => Cyclooctat-9-ene-5,7-diol. Cyclooctat-9-en-7-ol + Reduced acceptor + Oxygen <=> Cyclooctat-9-ene-5,7-diol + Acceptor + H2O (R12177, EC 1.14.99.61). Catalysed by cyclooctat-9-en-7-ol 5-monooxygenase: ptlI_1 (DWB77_00118), ptlI_3 (DWB77_06794).
Step 4: Cyclooctat-9-ene-5,7-diol => Cyclooctatin. Reaction R12178. No gene is listed for this step.

## Further reactions
gamma-L-Glutamyl-L-propargylglycine => L-gamma-Glutamyl-(3R)-L-beta-ethynylserine. gamma-L-Glutamyl-L-propargylglycine + 2-Oxoglutarate + Oxygen <=> L-gamma-Glutamyl-(3R)-L-beta-ethynylserine + Succinate + CO2 (R12411, EC 1.14.11.-). Catalysed by L-gamma-glutamyl-L-propargylglycine hydroxylase: DWB77_00990.
O-Phospho-L-serine => N-[(2S)-2-Amino-2-carboxyethyl]-L-glutamate. O-Phospho-L-serine + L-Glutamate <=> N-[(2S)-2-Amino-2-carboxyethyl]-L-glutamate + Orthophosphate (R11705, EC 2.5.1.140). Catalysed by N-(2-amino-2-carboxyethyl)-L-glutamate synthase: sbnA_1 (DWB77_02864).
